Organism: Methanothermobacter tenebrarum. Proteins placed by automatic annotation (unreviewed entries).

Other members. Genes: upp (DPC56_01630, A0A328PA73)

Pathway: UMP biosynthesis via salvage pathway (pyrimidine metabolism) in Methanothermobacter tenebrarum.
